EMBL GEMs Paraburkholderia sacchari LMG 19450: genome-scale metabolic model of Paraburkholderia sacchari LMG 19450
Built automatically with CarveMe from the RefSeq genome (Machado et al. 2018, PMID 30192979).

The model has 2169 reactions, 1440 metabolites and 1318 genes. Metabolites by compartment: cytosol 950, periplasm 278, extracellular space 212.
The model file names no subsystems; reactions are grouped by the subsystem or pathway that their identifiers have in BiGG, VMH, KEGG or MetaCyc, so a group may be only a fragment of its pathway.

Subsystems (reactions, genes):
- Exchange and demand reactions: 212, 0
- Transport, Inner Membrane: 211, 191
- Glycerophospholipid metabolism: 172, 28
- Transport, Outer Membrane Porin: 162, 5
- Cofactor and Prosthetic Group Biosynthesis: 136, 130
- Cell Envelope Biosynthesis: 120, 57
- Alternate Carbon Metabolism: 115, 127
- Nucleotide Salvage Pathway: 85, 80
- Transport: 85, 111
- Membrane Lipid Metabolism: 54, 46
- Arginine and proline metabolism: 44, 49
- Inorganic Ion Transport and Metabolism: 44, 35
- Transport, extracellular: 40, 36
- Lipopolysaccharide Biosynthesis / Recycling: 38, 34
- Oxidative Phosphorylation: 33, 48
- Murein Recycling: 29, 20
- Reactions with no subsystem: 26, 22
- PHAs Metabolism: 24, 3
- Aromatic Compounds Degradation, B Ketoadipate pathway: 23, 22
- Purine and Pyrimidine Biosynthesis: 23, 23
- Transport, Outer Membrane: 22, 8
- Glycolysis / Gluconeogenesis: 22, 35
- Methionine Metabolism: 20, 17
- Valine, leucine, and isoleucine metabolism: 19, 23
- Tyrosine, Tryptophan, and Phenylalanine Metabolism: 19, 33
- Lysine metabolism: 17, 10
- Histidine metabolism: 17, 23
- Threonine and Lysine Metabolism: 14, 18
- Cysteine Metabolism: 13, 24
- Nitrogen metabolism: 13, 16
- Folate Metabolism: 13, 14
- Pentose phosphate pathway: 13, 18
- Pyruvate metabolism: 12, 18
- Citric Acid Cycle: 12, 25
- Glycine and Serine Metabolism: 11, 18
- Alanine and Aspartate Metabolism: 11, 23
- Murein Biosynthesis: 11, 8
- Amino acids and related molecules: 10, 5
- Carbohydrates and related molecules: 9, 6
- 4 hydroxyphenylacetate catabolism: 8, 10
- Aromatic Compound degradation: 7, 7
- Valine, leucine and isoleucine degradation: 7, 8
- Phosphate and sulfur: 7, 1
- Tyrosine metabolism: 6, 7
- Lipids: 6, 6
- Glutamate metabolism: 6, 14
- Anaplerotic Reactions: 6, 10
- Putative Transporters: 5, 4
- Fatty acid activation: 5, 3
- Energy Metabolism: 5, 6
- Methylglyoxal Metabolism: 4, 9
- Glycine, serine and threonine metabolism: 4, 8
- Glyoxylate Metabolism: 4, 5
- Glyoxylate and dicarboxylate metabolism: 4, 8
- Glycine, serine, alanine, and threonine metabolism: 4, 6
- NAD Metabolism: 4, 4
- Glycolysis: 3, 4
- Aromatic Acid Breakdown: 3, 6
- Fatty Acid Degradation: 3, 7
- Vitamins and Cofactor Biosynthesis: 3, 3
- Butanoate metabolism: 3, 3
- Nucleotides and nucleic acids: 3, 3
- Amino Acid Metabolism: 3, 4
- Glycerolipid metabolism: 3, 5
- Redox Metabolism: 3, 3
- Sulfur metabolism: 3, 3
- Purine metabolism: 3, 2
- ATP-driven transport: 3, 12
- Other Amino Acid Metabolism: 3, 5
- Nucleotides: 3, 5
- Pyrimidine metabolism: 3, 2
- Pyrimidine catabolism: 3, 2
- Fructose and mannose metabolism: 3, 5
- Central Metabolism: 3, 6
- Pentose and glucuronate interconversions: 3, 2
- Propanoate metabolism: 2, 4
- Purine synthesis: 2, 1
- TCA cycle: 2, 3
- Alanine, aspartate and glutamate metabolism: 2, 3
- Respiratory chain: 2, 1
- Alternate Carbon and Nitrogen source, Amines and Polyamines Metabolism: 2, 3
- Folate biosynthesis: 2, 2
- Riboflavin metabolism: 2, 3
- Photosynthesis: 2, 1
- Calvin cycle/Pentose phosphate pathway: 2, 1
- Glutathione metabolism: 2, 4
- Biomass and maintenance functions: 2, 4
- Gluconeogenesis: 2, 3
- Respiration: 2, 2
- Benzoate degradation: 1, 3
- Urea cycle and metabolism of amino groups: 1, 1
- Carbohydrate Metabolism: 1, 0
- Pyruvate Met: 1, 1
- Thiamine metabolism: 1, 0
- Purine metabolism (De novo): 1, 2
- Stickland Reaction: 1, 1
- Ubiquinone Biosynthesis: 1, 1
- ROS Detoxification: 1, 1
- Cellulose Metabolism: 1, 0
- Transport, ABC system: 1, 0
- Tetrahydrobiopterin: 1, 1
- Methane metabolism: 1, 10
- Membrane bioenergetics: 1, 0
- Galactose metabolism: 1, 0
- One carbon pool by folate: 1, 2
- Membrane Metabolism: 1, 0
- Terpenoid backbone biosynthesis: 1, 2
- Channel-type facilitator: 1, 5
- Starch and sucrose metabolism: 1, 1
- Polyprenyl Metabolism: 1, 1
- 1 2 Propanediol Catabolism: 1, 1
- Inositol Metabolism: 1, 1
- Other: 1, 0
- Nitrite metabolism: 1, 1
- ORN transport: 1, 4
- Homogentisate Pathway: 1, 1
- Fatty Acid Metabolism: 1, 1
- Vitamin B6 metabolism: 1, 2
- Alternate Carbon source: 1, 0
- Carbon fixation: 1, 2
- Secondary transporters: 1, 0
- Oxidoreduction of electron transfer metabolites: 1, 1
- SUCC transport: 1, 1
- Lipopolysaccharide biosynthesis: 1, 1
- Cofactor and Prosthetic Group Metabolism: 1, 3
- Tryptophan metabolism: 1, 5
- UREA CYCLE: 1, 7

Biomass reaction Biomass reaction: 0.000215957 10-Formyltetrahydrofolate + 0.497466 L-Alanine + 0.000215957 S-Adenosyl-L-methionine + 0.286451 L-Arginine + 0.233442 L-Asparagine + 0.233442 L-Aspartate + 52.4155 ATP + 0.00504062 Calcium + 0.00504062 Chloride + 0.000557809 Coenzyme A + 9.68419e-05 Co2+ + 0.129292 CTP + 0.000686609 Cu2+ + 0.0886878 L-Cysteine + 0.0253397 DATP + 0.0261638 DCTP + 0.0261638 DGTP + 0.0253397 DTTP + 0.000215957 Flavin adenine dinucleotide oxidized + 0.00650293 Fe2+ + 0.00756142 Fe3+ + 0.254849 L-Glutamine + 0.254849 L-Glutamate + 0.59329 Glycine + 0.208303 GTP + 47.0666 H2O + 0.0917461 L-Histidine + 0.281354 L-Isoleucine + 0.189029 Potassium + 0.436303 L-Leucine + 0.332324 L-Lysine + 0.148832 L-Methionine + 0.00840103 Magnesium + 0.000215957 5,10-Methylenetetrahydrofolate + 0.000669178 Mn2+ + 9.68419e-05 Menaquinol 8 + 0.00177318 Nicotinamide adenine dinucleotide + 0.000432883 Nicotinamide adenine dinucleotide phosphate + 0.179414 L-Phenylalanine + 0.214074 L-Proline + 0.000215957 Pyridoxal 5'-phosphate + 0.000215957 Riboflavin + 0.208977 L-Serine + 0.004201 Sulfate + 0.000215957 5,6,7,8-Tetrahydrofolate + 0.000215957 Thiamine diphosphate + 0.245675 L-Threonine + 0.0550478 L-Tryptophan + 0.133541 L-Tyrosine + 0.0968419 Undecaprenyl-diphospho-N-acetylmuramoyl-(N-acetylglucosamine)-L-ala-D-glu-meso-2,6-diaminopimeloyl-D-ala-D-ala + 0.139553 UTP + 0.409798 L-Valine + 0.000330231 Zinc => 52.2462 ADP + 52.2462 H+ + 52.242 Phosphate + 0.749462 Diphosphate